L-histidine biosynthesis in Neobacillus massiliamazoniensis

Class: Amino-acid biosynthesis. Proteins placed by automatic annotation (unreviewed entries).

Sub-pathway: L-histidine from 5-phospho-alpha-D-ribose 1-diphosphate
Step 1 of 9: ATP phosphoribosyltransferase (EC 2.4.2.17). Genes: hisG (BN000_01361, A0A0U1NTS3)
  1-(5-phospho-beta-D-ribosyl)-ATP + diphosphate = 5-phospho-alpha-D-ribose 1-diphosphate + ATP [RHEA:18473]
Step 3 of 9: phosphoribosyl-AMP cyclohydrolase (EC 3.5.4.19); phosphoribosyl-ATP diphosphatase (EC 3.6.1.31). Genes: hisI (BN000_01367, A0A0U1NU18)
  1-(5-phospho-beta-D-ribosyl)-5'-AMP + H2O = 1-(5-phospho-beta-D-ribosyl)-5-[(5-phospho-beta-D-ribosylamino)methylideneamino]imidazole-4-carboxamide [RHEA:20049]
  1-(5-phospho-beta-D-ribosyl)-ATP + H2O = 1-(5-phospho-beta-D-ribosyl)-5'-AMP + diphosphate + H(+) [RHEA:22828]
Step 4 of 9: 1-(5-phosphoribosyl)-5-[(5-phosphoribosylamino)methylideneamino]imidazole-4-carboxamide isomerase (EC 5.3.1.16). Genes: hisA (BN000_01365, A0A0U1NTV6)
  1-(5-phospho-beta-D-ribosyl)-5-[(5-phospho-beta-D-ribosylamino)methylideneamino]imidazole-4-carboxamide = 5-[(5-phospho-1-deoxy-D-ribulos-1-ylimino)methylamino]-1-(5-phospho-beta-D-ribosyl)imidazole-4-carboxamide [RHEA:15469]
Step 5 of 9: imidazole glycerol-phosphate synthase (EC 4.3.2.10). Genes: hisF (BN000_01366, A0A0U1NTV1)
  5-[(5-phospho-1-deoxy-D-ribulos-1-ylimino)methylamino]-1-(5-phospho-beta-D-ribosyl)imidazole-4-carboxamide + L-glutamine = D-erythro-1-(imidazol-4-yl)glycerol 3-phosphate + 5-amino-1-(5-phospho-beta-D-ribosyl)imidazole-4-carboxamide + L-glutamate + H(+) [RHEA:24793]
Step 5 of 9: imidazole glycerol-phosphate synthase (EC 4.3.2.10); glutaminase (EC 3.5.1.2). Genes: hisH (BN000_01364, A0A0U1NUM9)
  5-[(5-phospho-1-deoxy-D-ribulos-1-ylimino)methylamino]-1-(5-phospho-beta-D-ribosyl)imidazole-4-carboxamide + L-glutamine = D-erythro-1-(imidazol-4-yl)glycerol 3-phosphate + 5-amino-1-(5-phospho-beta-D-ribosyl)imidazole-4-carboxamide + L-glutamate + H(+) [RHEA:24793]
  L-glutamine + H2O = L-glutamate + NH4(+) [RHEA:15889]
Step 6 of 9: imidazoleglycerol-phosphate dehydratase (EC 4.2.1.19). Genes: hisB (BN000_01363, A0A0U1NTS4)
  D-erythro-1-(imidazol-4-yl)glycerol 3-phosphate = 3-(imidazol-4-yl)-2-oxopropyl phosphate + H2O [RHEA:11040]
Step 7 of 9: histidinol-phosphate transaminase (EC 2.6.1.9). Genes: hisC (BN000_03919, A0A0U1P115), hisC (BN000_04947, A0A0U1P487)
  L-histidinol phosphate + 2-oxoglutarate = 3-(imidazol-4-yl)-2-oxopropyl phosphate + L-glutamate [RHEA:23744]
Step 9 of 9: histidinol dehydrogenase (EC 1.1.1.23). Genes: hisD (BN000_01362, A0A0U1NTU3)
  L-histidinol + 2 NAD(+) + H2O = L-histidine + 2 NADH + 3 H(+) [RHEA:20641]

Not placed at a step:
Other members. Genes: hisZ (BN000_01360, A0A0U1NUN6)
